Pathway: Biosynthesis of various plant secondary metabolites - Streptomyces luomodiensis
KEGG pathway sluo00999
Organism: Streptomyces luomodiensis (Prokaryotes > Bacteria > Actinomycetota > Streptomyces)
The steps and any description are KEGG's general ones. This genome's genes are matched to them by orthology.
Class: Metabolism > Biosynthesis of other secondary metabolites

[Reactions]
  L-Methionine => S-Adenosyl-L-methionine. Orthophosphate + Diphosphate + S-Adenosyl-L-methionine <=> ATP + L-Methionine + H2O (R00177, EC 2.5.1.6). Catalysed by S-adenosylmethionine synthetase: metK (PS467_33965).
  cis-beta-D-Glucosyl-2-hydroxycinnamate => cis-2-Hydroxycinnamate. cis-beta-D-Glucosyl-2-hydroxycinnamate + H2O <=> cis-2-Hydroxycinnamate + D-Glucose (R04998, EC 3.2.1.21). Catalysed by beta-glucosidase: PS467_02105, bglX (PS467_04225), PS467_13830, PS467_29590, PS467_40525; beta-glucosidase: PS467_08040, PS467_16070.
